Organism: Microdochium bolleyi. Proteins placed by automatic annotation (unreviewed entries).

Sub-pathway: (R)-mevalonate from acetyl-CoA
Step 3 of 3: hydroxymethylglutaryl-CoA reductase (NADPH) (EC 1.1.1.34). Genes: Micbo1qcDRAFT_187769 (A0A136JGG9)
  (R)-mevalonate + 2 NADP(+) + CoA = (3S)-3-hydroxy-3-methylglutaryl-CoA + 2 NADPH + 2 H(+) [RHEA:15989]

Pathway: (R)-mevalonate biosynthesis (metabolic intermediate biosynthesis) in Microdochium bolleyi.
